LOC105170726 targets
Sesamum indicum, PlantRegMap

Product: GATA transcription factor 11
Method: promoter motif matches that lie in conserved elements or pass the FunTFBS conservation filter

Targets with a functional binding site (FunTFBS) (2):
LOC105167575, LOC105175325

Targets with a motif in a conserved element (23):
LOC105157291, LOC105168923, LOC105174060, LOC105168384, LOC105157225, LOC105174390, LOC105176486, LOC105161758, LOC105157927, LOC105164177, TRNAR-CCG, LOC105176533, LOC105159777, LOC105157926, LOC105170050, LOC105159324, tRNA-Gly, LOC105158328, LOC105172392, LOC105177769, LOC105164141, LOC105172959, LOC105178553
